AGORA2 Clostridium mediterraneense Marseille P2434: Transport, extracellular
Organism: Clostridium mediterraneense Marseille P2434
117 reactions and 100 genes.

1. 1,2 diacylglycerol transport (extracellular to cytoplasm, n-C18:0) (12DGR180ti)
   1,2-Diacyl-sn-glycerol (dioctadecanoyl, n-C18:0) [extracellular space] → 1,2-Diacyl-sn-glycerol (dioctadecanoyl, n-C18:0) [cytosol]

2. Acetaldehyde Reversible Transport (ACALDt)
   Acetaldehyde [extracellular space] ⇌ Acetaldehyde [cytosol]

3. N-Acetyl-D-glucosamine transport via PEP:Pyr PTS (ACGApts), EC 2.7.1.69
   N-acetyl-D-glucosamine [extracellular space] + Phosphoenolpyruvate [cytosol] → N-acetyl-D-glucosamine 6-phosphate(2-) [cytosol] + Pyruvate [cytosol]
   Genes: BN8917_RS04790

4. acetate transporter (ACtr)
   Acetate [extracellular space] ⇌ Acetate [cytosol]

5. Adenosine Transport Cnt3 (ADNCNT3tc)
   Adenosine [extracellular space] + H+ [extracellular space] ⇌ Adenosine [cytosol] + H+ [cytosol]
   Genes: BN8917_RS03985

6. Adenosylcobalamin transport via ABC system (ADOCBLabc)
   Adenosylcobalamin [extracellular space] + ATP [cytosol] + H2O [cytosol] → Adenosylcobalamin [cytosol] + ADP [cytosol] + H+ [cytosol] + phosphate [cytosol]
   Genes: BN8917_RS09770 or (BN8917_RS13550 or BN8917_RS09765) or (BN8917_RS13555 or BN8917_RS09760)

7. L-alanyl-L-aspartate transport via ABC system (ALAASPabc)
   L-alanyl-L-aspartate [extracellular space] + ATP [cytosol] + H2O [cytosol] → ADP [cytosol] + L-alanyl-L-aspartate [cytosol] + H+ [cytosol] + phosphate [cytosol]
   Genes: BN8917_RS05360

8. L-alanyl-L-glutamine transport via ABC system (ALAGLNabc)
   L-alanyl-L-glutamine [extracellular space] + ATP [cytosol] + H2O [cytosol] → ADP [cytosol] + L-alanyl-L-glutamine [cytosol] + H+ [cytosol] + phosphate [cytosol]
   Genes: BN8917_RS05360

9. L-alanyl-L-glutamate transport via ABC system (ALAGLUabc)
   L-alanyl-L-glutamate [extracellular space] + ATP [cytosol] + H2O [cytosol] → ADP [cytosol] + L-alanyl-L-glutamate [cytosol] + H+ [cytosol] + phosphate [cytosol]
   Genes: BN8917_RS05360

10. L-alanylglycine transport via ABC system (ALAGLYabc)
   L-alanylglycine [extracellular space] + ATP [cytosol] + H2O [cytosol] → ADP [cytosol] + L-alanylglycine [cytosol] + H+ [cytosol] + phosphate [cytosol]
   Genes: BN8917_RS05360

11. L-alanyl-L-histidine transport via ABC system (ALAHISabc)
   L-alanyl-L-histidine [extracellular space] + ATP [cytosol] + H2O [cytosol] → ADP [cytosol] + L-alanyl-L-histidine [cytosol] + H+ [cytosol] + phosphate [cytosol]
   Genes: BN8917_RS05360

12. L-alanyl-L-leucine transport via ABC system (ALALEUabc)
   L-alanyl-L-leucine [extracellular space] + ATP [cytosol] + H2O [cytosol] → ADP [cytosol] + L-alanyl-L-leucine [cytosol] + H+ [cytosol] + phosphate [cytosol]
   Genes: BN8917_RS05360

13. L-alanyl-L-threonine transport via ABC system (ALATHRabc)
   L-alanyl-L-threonine [extracellular space] + ATP [cytosol] + H2O [cytosol] → ADP [cytosol] + L-alanyl-L-threonine [cytosol] + H+ [cytosol] + phosphate [cytosol]
   Genes: BN8917_RS05360

14. L-alanine transport in via proton symport (ALAt2)
   L-alanine [extracellular space] + H+ [extracellular space] → L-alanine [cytosol] + H+ [cytosol]
   Genes: BN8917_RS07300

15. Alanine-Sodium symporter (ALAt4r)
   L-alanine [extracellular space] + Sodium [extracellular space] ⇌ L-alanine [cytosol] + Sodium [cytosol]
   Genes: BN8917_RS07300

16. arbutin transport via PEP:Pyr PTS (ARBTpts)
   Arbutin [extracellular space] + Phosphoenolpyruvate [cytosol] → Arbutin 6-phosphate [cytosol] + Pyruvate [cytosol]
   Genes: BN8917_RS04790

17. arsenobetaine transport in via ABC system (ARSENBabc)
   Arsenobetaine [extracellular space] + ATP [cytosol] + H2O [cytosol] → ADP [cytosol] + Arsenobetaine [cytosol] + H+ [cytosol] + phosphate [cytosol]
   Genes: BN8917_RS01910 and BN8917_RS01905 and BN8917_RS01910

18. Biotin transport via ABC system (BTNabc)
   ATP [cytosol] + Biotin [extracellular space] + H2O [cytosol] → ADP [cytosol] + Biotin [cytosol] + H+ [cytosol] + phosphate [cytosol]
   Genes: BN8917_RS10380

19. Calcium transport via proton antiport, irreversible (CAt4i)
   calcium(2+) [extracellular space] + H+ [cytosol] → calcium(2+) [cytosol] + H+ [extracellular space]
   Genes: BN8917_RS10255

20. Cob(1)alamin transport via ABC system (CBL1abc), EC 3.6.3.33
   ATP [cytosol] + Cob(I)alamin [extracellular space] + H2O [cytosol] → ADP [cytosol] + Cob(I)alamin [cytosol] + H+ [cytosol] + phosphate [cytosol]
   Genes: BN8917_RS09770 or (BN8917_RS09765 or BN8917_RS13550) or (BN8917_RS09760 or BN8917_RS13555)

21. cadmium transport out via ABC system (CD2abc1), EC 3.6.3.3, 3.6.3.46
   ATP [cytosol] + Cadmium [cytosol] + H2O [cytosol] → ADP [cytosol] + Cadmium [extracellular space] + H+ [cytosol] + phosphate [cytosol]
   Genes: BN8917_RS10765 or BN8917_RS05090 or BN8917_RS00765 or BN8917_RS13770 or BN8917_RS10460 or BN8917_RS14500

22. cellobiose transport via PEPPyr PTS (CELBpts)
   cellobiose [extracellular space] + Phosphoenolpyruvate [cytosol] → 6-Phospho-beta-D-glucosyl-(1,4)-D-glucose [cytosol] + Pyruvate [cytosol]
   Genes: (BN8917_RS01540 or BN8917_RS05560 or BN8917_RS03400) or (BN8917_RS03395 or BN8917_RS01545 or BN8917_RS12050 or BN8917_RS05555) or BN8917_RS01530 or (BN8917_RS00810 or BN8917_RS12055 or BN8917_RS03450 or BN8917_RS03420 or BN8917_RS11440 or BN8917_RS01550)

23. L-cysteinylglycine transport via ABC system (CGLYabc)
   ATP [cytosol] + L-cysteinylglycine [extracellular space] + H2O [cytosol] → ADP [cytosol] + L-cysteinylglycine [cytosol] + H+ [cytosol] + phosphate [cytosol]
   Genes: BN8917_RS05360

24. Chloride/proton antiport (CLt4r)
   2 Chloride [extracellular space] + H+ [cytosol] ⇌ 2 Chloride [cytosol] + H+ [extracellular space]
   Genes: BN8917_RS07555

25. CO2 Transporter via Diffusion (CO2t)
   CO2 [extracellular space] ⇌ CO2 [cytosol]

26. cobalt transport in/out via permease (no H+) (COBALTt5)
   Co2+ [cytosol] ⇌ Co2+ [extracellular space]
   Genes: BN8917_RS04305 or BN8917_RS04300

27. chromate transport out via proton antiport (CRO4t3)
   chromate [cytosol] + H+ [extracellular space] ⇌ chromate [extracellular space] + H+ [cytosol]
   Genes: BN8917_RS12445 or BN8917_RS12450

28. Crotono-betaine ABC transport (CTBTabc)
   ATP [cytosol] + crotonobetaine [extracellular space] + H2O [cytosol] → ADP [cytosol] + crotonobetaine [cytosol] + H+ [cytosol] + phosphate [cytosol]
   Genes: BN8917_RS01910 and BN8917_RS01905 and BN8917_RS01910

29. Cytidine Transport in via Proton Symport, Reversible (CYTDt2r)
   Cytidine [extracellular space] + H+ [extracellular space] ⇌ Cytidine [cytosol] + H+ [cytosol]
   Genes: BN8917_RS03985

30. deoxyadenosine transport in via proton symport reversible (DADNt2r)
   2-deoxyadenosine [extracellular space] + H+ [extracellular space] ⇌ 2-deoxyadenosine [cytosol] + H+ [cytosol]
   Genes: BN8917_RS03985

31. D-Alanine Transport via Proton Symport (DALAt2r)
   D-alanine [extracellular space] + H+ [extracellular space] ⇌ D-alanine [cytosol] + H+ [cytosol]
   Genes: BN8917_RS07300

32. deoxycytidine transport in via proton symport reversible (DCYTt2r)
   Deoxycytidine [extracellular space] + H+ [extracellular space] ⇌ Deoxycytidine [cytosol] + H+ [cytosol]
   Genes: BN8917_RS03985

33. Deoxyguanosine transport via proton symport reversible (DGSNt2r)
   Deoxyguanosine [extracellular space] + H+ [extracellular space] ⇌ Deoxyguanosine [cytosol] + H+ [cytosol]
   Genes: BN8917_RS03985

34. deoxyinosine transport in via proton symport (DINSt2)
   Deoxyinosine [extracellular space] + H+ [extracellular space] → Deoxyinosine [cytosol] + H+ [cytosol]
   Genes: BN8917_RS03985

35. deoxyuridine transport in via proton symport (DURIt2)
   Deoxyuridine [extracellular space] + H+ [extracellular space] → Deoxyuridine [cytosol] + H+ [cytosol]
   Genes: BN8917_RS03985

36. ethanol reversible transport via proton symport (ETOHt2r)
   Ethanol [extracellular space] + H+ [extracellular space] ⇌ Ethanol [cytosol] + H+ [cytosol]

37. Transport of Iron (Fe2+) (FE2t)
   Fe2+ [extracellular space] → Fe2+ [cytosol]
   Genes: BN8917_RS09560

38. iron (III) transport via ABC system (FE3abc), EC 3.6.3.30
   ATP [cytosol] + Fe3+ [extracellular space] + H2O [cytosol] → ADP [cytosol] + Fe3+ [cytosol] + H+ [cytosol] + phosphate [cytosol]

39. Ferrichrome transport via ABC module (FECRMabc)
   ATP [cytosol] + Ferrichrome [extracellular space] + H2O [cytosol] → ADP [cytosol] + Ferrichrome [cytosol] + H+ [cytosol] + phosphate [cytosol]
   Genes: BN8917_RS10335

40. Folate Transport via Proton Symport (FOLt)
   Folate [extracellular space] + H+ [extracellular space] ⇌ Folate [cytosol] + H+ [cytosol]

41. formate transport via diffusion (FORt)
   Formate [extracellular space] ⇌ Formate [cytosol]

42. D-fructose transport via PEP:Pyr PTS (FRUpts)
   D-Fructose [extracellular space] + Phosphoenolpyruvate [cytosol] → D-Fructose 1-phosphate [cytosol] + Pyruvate [cytosol]
   Genes: BN8917_RS04790 or BN8917_RS01465 or BN8917_RS01465 or BN8917_RS01465

43. Galactitol transport via PEP:Pyr PTS (GALTpts)
   galactitol [extracellular space] + Phosphoenolpyruvate [cytosol] → Galactitol 1-phosphate [cytosol] + Pyruvate [cytosol]
   Genes: BN8917_RS04790

44. D-glucosamine transport via PEP:Pyr PTS (GAMpts)
   D-Glucosamine [extracellular space] + Phosphoenolpyruvate [cytosol] → D-Glucosamine 6-phosphate [cytosol] + Pyruvate [cytosol]
   Genes: BN8917_RS04790

45. gbbtn[c] ABC transport (GBBTNabc)
   ATP [cytosol] + gamma-butyrobetaine [extracellular space] + H2O [cytosol] → ADP [cytosol] + gamma-butyrobetaine [cytosol] + H+ [cytosol] + phosphate [cytosol]
   Genes: BN8917_RS01905 and BN8917_RS01910 and BN8917_RS01910

46. D-glucose transport via PEP:Pyr PTS (GLCpts)
   D-glucose [extracellular space] + Phosphoenolpyruvate [cytosol] → D-Glucose 6-phosphate [cytosol] + Pyruvate [cytosol]
   Genes: BN8917_RS04790 or BN8917_RS08705 or BN8917_RS13935

47. L-glutamine transport via ABC system (GLNabc), EC 3.6.3.21
   ATP [cytosol] + L-glutamine [extracellular space] + H2O [cytosol] → ADP [cytosol] + L-glutamine [cytosol] + H+ [cytosol] + phosphate [cytosol]
   Genes: BN8917_RS12240

48. Glycyl-L-asparagine transport via ABC system (GLYASNabc)
   ATP [cytosol] + Glycyl-L-asparagine [extracellular space] + H2O [cytosol] → ADP [cytosol] + Glycyl-L-asparagine [cytosol] + H+ [cytosol] + phosphate [cytosol]
   Genes: BN8917_RS05360

49. Glycyl-L-aspartate transport via ABC system (GLYASPabc)
   ATP [cytosol] + Glycyl-L-aspartate [extracellular space] + H2O [cytosol] → ADP [cytosol] + Glycyl-L-aspartate [cytosol] + H+ [cytosol] + phosphate [cytosol]
   Genes: BN8917_RS05360

50. Glycine betaine transport via ABC system (GLYBabc)
   ATP [cytosol] + glycine betaine [extracellular space] + H2O [cytosol] → ADP [cytosol] + glycine betaine [cytosol] + H+ [cytosol] + phosphate [cytosol]
   Genes: (BN8917_RS01910 and BN8917_RS01910 and BN8917_RS01905) or BN8917_RS01905

51. Gly-Cys ABC transporter (GLYCYSabc)
   ATP [cytosol] + Gly-Cys [extracellular space] + H2O [cytosol] → ADP [cytosol] + Gly-Cys [cytosol] + H+ [cytosol] + phosphate [cytosol]
   Genes: BN8917_RS05360 or (BN8917_RS10780 or BN8917_RS05300) or (BN8917_RS10775 or BN8917_RS05305)

52. Glycyl-L-glutamine transport via ABC system (GLYGLNabc)
   ATP [cytosol] + Glycyl-L-glutamine [extracellular space] + H2O [cytosol] → ADP [cytosol] + Glycyl-L-glutamine [cytosol] + H+ [cytosol] + phosphate [cytosol]
   Genes: BN8917_RS05360

53. Glycyl-L-glutamate transport via ABC system (GLYGLUabc)
   ATP [cytosol] + Glycyl-L-glutamate [extracellular space] + H2O [cytosol] → ADP [cytosol] + Glycyl-L-glutamate [cytosol] + H+ [cytosol] + phosphate [cytosol]
   Genes: BN8917_RS05360

54. Transport of Glycylleucine by the Apical Pept1 Amino Acid Transporters (GLYLEUPEPT1tc)
   Glycylleucine [extracellular space] + H+ [extracellular space] → Glycylleucine [cytosol] + H+ [cytosol]
   Genes: BN8917_RS05360

55. Glycyl-L-methionine transport via ABC system (GLYMETabc)
   ATP [cytosol] + Glycyl-L-methionine [extracellular space] + H2O [cytosol] → ADP [cytosol] + Glycyl-L-methionine [cytosol] + H+ [cytosol] + phosphate [cytosol]
   Genes: BN8917_RS05360

56. Glycyl-L-phenylalanine transport via ABC system (GLYPHEabc)
   ATP [cytosol] + Glycylphenylalanine [extracellular space] + H2O [cytosol] → ADP [cytosol] + Glycylphenylalanine [cytosol] + H+ [cytosol] + phosphate [cytosol]
   Genes: BN8917_RS05360

57. Glycyl-L-proline transport via ABC system (GLYPROabc)
   ATP [cytosol] + Glycylproline [extracellular space] + H2O [cytosol] → ADP [cytosol] + Glycylproline [cytosol] + H+ [cytosol] + phosphate [cytosol]
   Genes: BN8917_RS05360

58. Glycyl-L-tyrosine transport via ABC system (GLYTYRabc)
   ATP [cytosol] + Glycyl-L-tyrosine [extracellular space] + H2O [cytosol] → ADP [cytosol] + Glycyl-L-tyrosine [cytosol] + H+ [cytosol] + phosphate [cytosol]
   Genes: BN8917_RS05360

59. Glycine Reversible Transport via Proton Symport (GLYt2r)
   Glycine [extracellular space] + H+ [extracellular space] ⇌ Glycine [cytosol] + H+ [cytosol]

60. H2O Transport via Diffusion (H2Ot)
   H2O [extracellular space] ⇌ H2O [cytosol]

61. Heme transport via ABC system (HEMEti), EC 3.6.3.41
   ATP [cytosol] + H2O [cytosol] + Protoheme [extracellular space] → ADP [cytosol] + H+ [cytosol] + Protoheme [cytosol] + phosphate [cytosol]

62. Mercury (Hg+2) ABC transporter (HG2abc)
   ATP [cytosol] + H2O [cytosol] + Hg2+ [cytosol] → ADP [cytosol] + H+ [cytosol] + Hg2+ [extracellular space] + phosphate [cytosol]
   Genes: BN8917_RS14500 or BN8917_RS10460 or BN8917_RS13770 or BN8917_RS00765 or BN8917_RS10765 or BN8917_RS05090

63. L-histidine reversible transport via proton symport (HISt2r)
   H+ [extracellular space] + L-histidine [extracellular space] ⇌ H+ [cytosol] + L-histidine [cytosol]

64. Hypoxanthine transport irreversible (HYXNti)
   Hypoxanthine [extracellular space] → Hypoxanthine [cytosol]
   Genes: BN8917_RS03340

65. L-isoleucine reversible transport via proton symport (ILEt2r)
   H+ [extracellular space] + L-isoleucine [extracellular space] ⇌ H+ [cytosol] + L-isoleucine [cytosol]

66. Inosine Transport in via Proton Symport, Reversible (INSt2)
   H+ [extracellular space] + Inosine [extracellular space] ⇌ H+ [cytosol] + Inosine [cytosol]
   Genes: BN8917_RS03985

67. potassium transport via uniport reversible (facilitated diffusion) (Kt1r)
   potassium [extracellular space] ⇌ potassium [cytosol]

68. maltose transport via ABC system (MALTabc), EC 3.6.3.19
   ATP [cytosol] + H2O [cytosol] + Maltose [extracellular space] → ADP [cytosol] + H+ [cytosol] + Maltose [cytosol] + phosphate [cytosol]
   Genes: BN8917_RS03480 or BN8917_RS03485

69. maltose transport via PEP:Pyr PTS (MALTpts)
   Maltose [extracellular space] + Phosphoenolpyruvate [cytosol] → Maltose 6-phosphate [cytosol] + Pyruvate [cytosol]
   Genes: BN8917_RS04790

70. D-mannose transport via PEP:Pyr PTS (MANpts)
   D-Mannose [extracellular space] + Phosphoenolpyruvate [cytosol] → D-Mannose 6-phosphate [cytosol] + Pyruvate [cytosol]
   Genes: BN8917_RS04790 or (BN8917_RS12945 or BN8917_RS12975) or (BN8917_RS12950 or BN8917_RS12980 or BN8917_RS12990 or BN8917_RS12960) or (BN8917_RS12985 or BN8917_RS12995 or BN8917_RS12965 or BN8917_RS12955) or (BN8917_RS12985 or BN8917_RS12995 or BN8917_RS12965 or BN8917_RS12955)

71. L-methionyl-L-alanine transport via ABC system (METALAabc)
   ATP [cytosol] + H2O [cytosol] + L-methionyl-L-alanine [extracellular space] → ADP [cytosol] + H+ [cytosol] + L-methionyl-L-alanine [cytosol] + phosphate [cytosol]
   Genes: BN8917_RS05360

72. D-methionine transport via ABC system (METDabc)
   ATP [cytosol] + H2O [cytosol] + D-Methionine [extracellular space] → ADP [cytosol] + H+ [cytosol] + D-Methionine [cytosol] + phosphate [cytosol]
   Genes: BN8917_RS00330 and BN8917_RS00335

73. L-methionine S-oxide transport via ABC system (METSOX1abc)
   ATP [cytosol] + H2O [cytosol] + L-Methionine Sulfoxide [extracellular space] → ADP [cytosol] + H+ [cytosol] + L-Methionine Sulfoxide [cytosol] + phosphate [cytosol]
   Genes: BN8917_RS00335 and BN8917_RS00330

74. L-methionine R-oxide transport via ABC system (METSOX2abc)
   ATP [cytosol] + H2O [cytosol] + L-methionine-R-sulfoxide [extracellular space] → ADP [cytosol] + H+ [cytosol] + L-methionine-R-sulfoxide [cytosol] + phosphate [cytosol]
   Genes: BN8917_RS00330 and BN8917_RS00335

75. L-methionine transport via ABC system (METabc)
   ATP [cytosol] + H2O [cytosol] + L-methionine [extracellular space] → ADP [cytosol] + H+ [cytosol] + L-methionine [cytosol] + phosphate [cytosol]
   Genes: (BN8917_RS00330 and BN8917_RS00335) or BN8917_RS00340

76. mannitol transport via PEP:Pyr PTS (MNLpts)
   D-Mannitol [extracellular space] + Phosphoenolpyruvate [cytosol] → D-Mannitol 1-phosphate [cytosol] + Pyruvate [cytosol]
   Genes: BN8917_RS04790

77. manganese transport in via proton symport (MNt2)
   H+ [extracellular space] + Mn2+ [extracellular space] → H+ [cytosol] + Mn2+ [cytosol]
   Genes: BN8917_RS09755 or BN8917_RS09750

78. Sodium Proton Antiporter (H:Na Is 1:1) (NAt3_1)
   H+ [extracellular space] + Sodium [cytosol] ⇌ H+ [cytosol] + Sodium [extracellular space]
   Genes: (BN8917_RS03265 or BN8917_RS11125 or BN8917_RS03730) or (BN8917_RS03730 or BN8917_RS11125 or BN8917_RS03265) or BN8917_RS03255

79. Transport of Ammonium ion (NH4tb), EC 3.2.1.18
   Ammonium [extracellular space] ⇌ Ammonium [cytosol]

80. nickel transport via ABC system (NIabc), EC 3.6.3.24
   ATP [cytosol] + H2O [cytosol] + nickel [extracellular space] → ADP [cytosol] + H+ [cytosol] + nickel [cytosol] + phosphate [cytosol]
   Genes: BN8917_RS03050 or BN8917_RS10790

81. O2 transport in via diffusion (O2t5i)
   O2 [extracellular space] → O2 [cytosol]

82. Lead (Pb+2) ABC transporter (PBt)
   ATP [cytosol] + H2O [cytosol] + Lead [cytosol] → ADP [cytosol] + H+ [cytosol] + Lead [extracellular space] + phosphate [cytosol]
   Genes: BN8917_RS13770 or BN8917_RS10460 or BN8917_RS14500 or BN8917_RS10765 or BN8917_RS05090 or BN8917_RS00765

83. L-phenylalanine reversible transport via proton symport (PHEt2r)
   H+ [extracellular space] + L-phenylalanine [extracellular space] ⇌ H+ [cytosol] + L-phenylalanine [cytosol]

84. phosphate transport via ABC system (PIabc), EC 3.6.3.27
   ATP [cytosol] + H2O [cytosol] + phosphate [extracellular space] → ADP [cytosol] + H+ [cytosol] + 2 phosphate [cytosol]
   Genes: (BN8917_RS12075 or BN8917_RS12070) or BN8917_RS13150 or BN8917_RS12080 or BN8917_RS12085 or BN8917_RS12090

85. PIt6b irreversible (PIt6bi)
   H+ [extracellular space] + phosphate [extracellular space] → H+ [cytosol] + phosphate [cytosol]
   Genes: BN8917_RS12485

86. PIt7ir
   3 Sodium [extracellular space] + phosphate [extracellular space] → 3 Sodium [cytosol] + phosphate [cytosol]
   Genes: BN8917_RS04745

87. Pantothenate reversible transport via proton symport (PNTOt2)
   H+ [extracellular space] + (R)-Pantothenate [extracellular space] ⇌ H+ [cytosol] + (R)-Pantothenate [cytosol]

88. Diphosphate export via proton symport (PPIt2e)
   H+ [cytosol] + Diphosphate [cytosol] → H+ [extracellular space] + Diphosphate [extracellular space]
   Genes: BN8917_RS12485

89. Putrescine-ABC transport (PTRCabc), EC 3.6.3.31
   ATP [cytosol] + H2O [cytosol] + Putrescine [extracellular space] → ADP [cytosol] + H+ [cytosol] + phosphate [cytosol] + Putrescine [cytosol]
   Genes: BN8917_RS07260 or BN8917_RS07270 or BN8917_RS07255 or BN8917_RS07265

90. Transport of Pyridoxal (PYDXtr)
   Pyridoxal [extracellular space] ⇌ Pyridoxal [cytosol]

91. riboflavin transport in via proton symport reversible (RIBFLVt2r)
   H+ [extracellular space] + Riboflavin [extracellular space] ⇌ H+ [cytosol] + Riboflavin [cytosol]
   Genes: BN8917_RS05975

92. salicin transport via PEP:Pyr PTS (SALCpts)
   Phosphoenolpyruvate [cytosol] + Salicin [extracellular space] → Pyruvate [cytosol] + Salicin 6-phosphate [cytosol]
   Genes: BN8917_RS04790

93. D sorbitol transport via PEPPyr PTS (SBTpts)
   Phosphoenolpyruvate [cytosol] + D-glucitol [extracellular space] → Pyruvate [cytosol] + D-Sorbitol 6-phosphate [cytosol]
   Genes: BN8917_RS04790

94. L-serine reversible transport via proton symport (SERt2r)
   H+ [extracellular space] + L-serine [extracellular space] ⇌ H+ [cytosol] + L-serine [cytosol]

95. Siroheme transport via ABC system (SHEMEabc)
   ATP [cytosol] + H2O [cytosol] + Siroheme [extracellular space] → ADP [cytosol] + H+ [cytosol] + phosphate [cytosol] + Siroheme [cytosol]

96. sulfate transport in via proton symport (SO4t2)
   H+ [extracellular space] + sulfate [extracellular space] ⇌ H+ [cytosol] + sulfate [cytosol]
   Genes: BN8917_RS11940 or BN8917_RS07105 or BN8917_RS10120

97. spermidine transport via ABC system (SPMDabc), EC 3.6.3.31
   ATP [cytosol] + H2O [cytosol] + Spermidine [extracellular space] → ADP [cytosol] + H+ [cytosol] + phosphate [cytosol] + Spermidine [cytosol]
   Genes: BN8917_RS07270 or BN8917_RS07265 or BN8917_RS07255 or BN8917_RS07260

98. Succinate transport via diffusion (SUCCt)
   Succinate [cytosol] ⇌ Succinate [extracellular space]

99. sucrose transport via PEP:Pyr PTS (SUCpts), EC 2.7.1.69
   Phosphoenolpyruvate [cytosol] + Sucrose [extracellular space] → Pyruvate [cytosol] + Sucrose 6-phosphate [cytosol]
   Genes: BN8917_RS04790

100. Thymidine Transport in via Proton Symport Reversible (THMDt2r)
   H+ [extracellular space] + Thymidine [extracellular space] ⇌ H+ [cytosol] + Thymidine [cytosol]
   Genes: BN8917_RS03985

101. Thiamine Transport in via Proton Antiport (THMt3)
   H+ [cytosol] + Thiamin [extracellular space] ⇌ H+ [extracellular space] + Thiamin [cytosol]

102. trehalose transport via PEP:Pyr PTS (TREpts), EC 2.7.1.69
   Phosphoenolpyruvate [cytosol] + Trehalose [extracellular space] → Pyruvate [cytosol] + alpha,alpha-Trehalose 6-phosphate [cytosol]
   Genes: BN8917_RS04790

103. L-tryptophan reversible transport via proton symport (TRPt2r)
   H+ [extracellular space] + L-tryptophan [extracellular space] ⇌ H+ [cytosol] + L-tryptophan [cytosol]
   Genes: BN8917_RS11520

104. uracil transport in via proton symport (URAt2)
   H+ [extracellular space] + uracil [extracellular space] → H+ [cytosol] + uracil [cytosol]
   Genes: BN8917_RS09965 or BN8917_RS09965

105. Urea Transport via Facilitate Diffusion (UREAt)
   Urea [extracellular space] ⇌ Urea [cytosol]
   Genes: BN8917_RS02640

106. Uridine Transport in via Proton Symport Reversible (URIt2r)
   H+ [extracellular space] + Uridine [extracellular space] ⇌ H+ [cytosol] + Uridine [cytosol]
   Genes: BN8917_RS03985

107. L-valine reversible transport via proton symport (VALt2r)
   H+ [extracellular space] + L-valine [extracellular space] ⇌ H+ [cytosol] + L-valine [cytosol]

108. D-Xylose Reversible Transport (XYLt)
   aldehydo-D-xylose [extracellular space] ⇌ aldehydo-D-xylose [cytosol]
   Genes: BN8917_RS00840

109. zinc transport via ABC system (ZNabc), EC 3.6.3.5
   ATP [cytosol] + H2O [cytosol] + Zinc [extracellular space] → ADP [cytosol] + H+ [cytosol] + phosphate [cytosol] + Zinc [cytosol]
   Genes: BN8917_RS09840 or BN8917_RS06010 or BN8917_RS09845

110. Y+Lat2 Utilized Transport (r1667)
   L-arginine [extracellular space] + Ornithine [cytosol] ⇌ L-arginine [cytosol] + Ornithine [extracellular space]
   Genes: BN8917_RS00025

111. Lysine/Cadaverine antiporter (CADVt)
   1,5-Diaminopentane [cytosol] + H+ [extracellular space] + L-lysine [extracellular space] ⇌ 1,5-Diaminopentane [extracellular space] + H+ [cytosol] + L-lysine [cytosol]
   Genes: BN8917_RS11840 or BN8917_RS13865

112. L-lysine reversible transport via proton symport (LYSt2r)
   H+ [extracellular space] + L-lysine [extracellular space] ⇌ H+ [cytosol] + L-lysine [cytosol]
   Genes: BN8917_RS09125 or BN8917_RS10175

113. L-lysine transport out via proton antiport (cytoplasm to extracellular) (LYSt3)
   H+ [extracellular space] + L-lysine [cytosol] → H+ [cytosol] + L-lysine [extracellular space]

114. Copper transport via ABC system (Cuabc), EC 3.6.3.4
   ATP [cytosol] + Cu2+ [extracellular space] + H2O [cytosol] → ADP [cytosol] + Cu2+ [cytosol] + H+ [cytosol] + phosphate [cytosol]
   Genes: BN8917_RS13770 or BN8917_RS10460 or BN8917_RS14500 or BN8917_RS10765 or BN8917_RS05090 or BN8917_RS00765

115. Copper export via ATPase (Cut1), EC 3.6.3, 3.6.3.4
   ATP [cytosol] + Cu2+ [cytosol] + H2O [cytosol] → ADP [cytosol] + Cu2+ [extracellular space] + H+ [cytosol] + phosphate [cytosol]
   Genes: BN8917_RS10460 or BN8917_RS14500 or BN8917_RS13770 or BN8917_RS00765 or BN8917_RS10765 or BN8917_RS05090

116. magnesium transport via ABC system (MG2abc), EC 3.6.3.2
   ATP [cytosol] + H2O [cytosol] + magnesium [extracellular space] → ADP [cytosol] + H+ [cytosol] + magnesium [cytosol] + phosphate [cytosol]

117. magnesium transport in/out via permease (no H+) (MGt5)
   magnesium [cytosol] ⇌ magnesium [extracellular space]
   Genes: BN8917_RS04300 or BN8917_RS04305